AGORA2 Bacteroides graminisolvens DSM 19988: Butanoate metabolism
Organism: Bacteroides graminisolvens DSM 19988
3 reactions and 6 genes.

reaction | equation | compartment | EC | gene rule | PMID
ACTNDH: acetoin dehydrogenase complex | (R)-Acetoin + Coenzyme A + Nicotinamide adenine dinucleotide ⇌ Acetaldehyde + Acetyl-CoA + proton + Nicotinamide adenine dinucleotide - reduced | cytosol | 2.3.1.190 | g.207058.CDS.1598 and g.207058.CDS.1001 and g.207058.CDS.1658 and g.207058.CDS.1454 | -
BUTKr: Butyrate kinase, reversible | ATP + Butyrate ⇌ ADP + Butanoyl phosphate | cytosol | 2.7.2.7 | g.207058.CDS.2922 | -
PBUTT: Phosphate butyryltransferase (EC 2.3.1.19) | Butanoyl-CoA + hydrogenphosphate ⇌ Butanoyl phosphate + Coenzyme A | cytosol | 2.3.1.19 | g.207058.CDS.2039 | -